MapMan bin: Protein modification > targeting peptide maturation > endomembrane system > signal peptidase (SPP)
Species: Oryza alta
Database: MapMan bin assignment (PLAZA 5.0)
Identifier: 18.11.1.4
Parent bin: Protein modification > targeting peptide maturation > endomembrane system

Genes assigned to this bin (14):
GWHGAZTO073118 GWHGAZTO068023 GWHGAZTO058910 GWHGAZTO073249 GWHGAZTO008339 GWHGAZTO006590 GWHGAZTO060699 GWHGAZTO035029 GWHGAZTO011647 GWHGAZTO083940 GWHGAZTO016292 GWHGAZTO021502 GWHGAZTO089354 GWHGAZTO063715
